Protein biosynthesis > aminoacyl-tRNA synthetase activities > phenylalanine-tRNA ligase
Solanum tuberosum, MapMan bin assignment (PLAZA 5.0)

Identifier: 17.2.15
Parent bin: Protein biosynthesis > aminoacyl-tRNA synthetase activities

Genes assigned to this bin (1):
- LOC102580607 (phenylalanine--tRNA ligase, chloroplastic/mitochondrial)
